Isopentenyl diphosphate biosynthesis via DXP pathway in Plectonema cf. radiosum LEGE 06105

Class: Isoprenoid biosynthesis. Proteins placed by automatic annotation (unreviewed entries).

Sub-pathway: isopentenyl diphosphate from 1-deoxy-D-xylulose 5-phosphate
Step 1 of 6: 1-deoxy-D-xylulose-5-phosphate reductoisomerase (EC 1.1.1.267). Genes: dxr (IQ247_24290, A0A8J7K3G8)
  2-C-methyl-D-erythritol 4-phosphate + NADP(+) = 1-deoxy-D-xylulose 5-phosphate + NADPH + H(+) [RHEA:13717]
Step 2 of 6: 2-C-methyl-D-erythritol 4-phosphate cytidylyltransferase (EC 2.7.7.60). Genes: ispD (IQ247_26175, A0A8J7F7I0)
  2-C-methyl-D-erythritol 4-phosphate + CTP + H(+) = 4-CDP-2-C-methyl-D-erythritol + diphosphate [RHEA:13429]
Step 3 of 6: 4-(cytidine 5'-diphospho)-2-C-methyl-D-erythritol kinase (EC 2.7.1.148). Genes: ispE (IQ247_05110, A0A8J7JTG0)
  4-CDP-2-C-methyl-D-erythritol + ATP = 4-CDP-2-C-methyl-D-erythritol 2-phosphate + ADP + H(+) [RHEA:18437]
Step 4 of 6: 2-C-methyl-D-erythritol 2,4-cyclodiphosphate synthase (EC 4.6.1.12). Genes: ispF (IQ247_00630, A0A8J7EW94)
  4-CDP-2-C-methyl-D-erythritol 2-phosphate = 2-C-methyl-D-erythritol 2,4-cyclic diphosphate + CMP [RHEA:23864]
Step 5 of 6: (E)-4-hydroxy-3-methylbut-2-enyl-diphosphate synthase (ferredoxin) (EC 1.17.7.1). Genes: ispG (IQ247_26095, A0A8J7K3T6)
  (2E)-4-hydroxy-3-methylbut-2-enyl diphosphate + 2 oxidized [2Fe-2S]-[ferredoxin] + H2O = 2-C-methyl-D-erythritol 2,4-cyclic diphosphate + 2 reduced [2Fe-2S]-[ferredoxin] + H(+) [RHEA:26119]
Step 6 of 6: 4-hydroxy-3-methylbut-2-enyl diphosphate reductase (EC 1.17.7.4). Genes: ispH (IQ247_14165, A0A8J7F2P7)
  dimethylallyl diphosphate + 2 oxidized [2Fe-2S]-[ferredoxin] + H2O = (2E)-4-hydroxy-3-methylbut-2-enyl diphosphate + 2 reduced [2Fe-2S]-[ferredoxin] + 2 H(+) [RHEA:24825]
  isopentenyl diphosphate + 2 oxidized [2Fe-2S]-[ferredoxin] + H2O = (2E)-4-hydroxy-3-methylbut-2-enyl diphosphate + 2 reduced [2Fe-2S]-[ferredoxin] + 2 H(+) [RHEA:24488]
